Tetrahydrofolate interconversion in Kaistia soli DSM 19436

Class: One-carbon metabolism. Proteins placed by automatic annotation (unreviewed entries).

Member: glycine hydroxymethyltransferase (EC 2.1.2.1); D-alanine 2-hydroxymethyltransferase (EC 2.1.2.7). Genes: glyA (SAMN02745157_4300, A0A1M5K5V8)
  (6R)-5,10-methylene-5,6,7,8-tetrahydrofolate + glycine + H2O = (6S)-5,6,7,8-tetrahydrofolate + L-serine [RHEA:15481]
  (6R)-5,10-methylene-5,6,7,8-tetrahydrofolate + D-alanine + H2O = 2-methylserine + (6S)-5,6,7,8-tetrahydrofolate [RHEA:10064]
Member: methylenetetrahydrofolate reductase (NADH) (EC 1.5.1.54); methylenetetrahydrofolate reductase [NAD(P)H] (EC 1.5.1.20). Genes: SAMN02745157_1917 (A0A1M4ZTK6)
  (6S)-5-methyl-5,6,7,8-tetrahydrofolate + NAD(+) = (6R)-5,10-methylene-5,6,7,8-tetrahydrofolate + NADH + H(+) [RHEA:19821]
Member: methylenetetrahydrofolate dehydrogenase (NADP(+)) (EC 1.5.1.5); methenyltetrahydrofolate cyclohydrolase (EC 3.5.4.9). Genes: folD (SAMN02745157_2168, A0A1M5AL60)
  (6R)-5,10-methylene-5,6,7,8-tetrahydrofolate + NADP(+) = (6R)-5,10-methenyltetrahydrofolate + NADPH [RHEA:22812]
  (6R)-5,10-methenyltetrahydrofolate + H2O = (6R)-10-formyltetrahydrofolate + H(+) [RHEA:23700]
